EMBL GEMs Curvibacter lanceolatus ATCC 14669: genome-scale metabolic model of Curvibacter lanceolatus ATCC 14669
Built automatically with CarveMe from the RefSeq genome (Machado et al. 2018, PMID 30192979).

The model has 1997 reactions, 1383 metabolites and 1130 genes. Metabolites by compartment: cytosol 949, periplasm 254, extracellular space 180.
The model file names no subsystems; reactions are grouped by the subsystem or pathway that their identifiers have in BiGG, VMH, KEGG or MetaCyc, so a group may be only a fragment of its pathway.

Subsystems (reactions, genes):
- Transport, Inner Membrane: 187, 127
- Exchange and demand reactions: 181, 0
- Glycerophospholipid metabolism: 178, 29
- Cofactor and Prosthetic Group Biosynthesis: 143, 127
- Cell Envelope Biosynthesis: 120, 57
- Alternate Carbon Metabolism: 104, 107
- Nucleotide Salvage Pathway: 94, 75
- Transport, Outer Membrane Porin: 87, 5
- Transport: 74, 71
- Membrane Lipid Metabolism: 54, 43
- Inorganic Ion Transport and Metabolism: 43, 43
- Lipopolysaccharide Biosynthesis / Recycling: 40, 26
- Transport, extracellular: 34, 16
- Arginine and proline metabolism: 32, 40
- Murein Recycling: 29, 22
- Transport, Outer Membrane: 27, 11
- Oxidative Phosphorylation: 26, 37
- Purine and Pyrimidine Biosynthesis: 25, 27
- PHAs Metabolism: 24, 3
- Glycolysis / Gluconeogenesis: 23, 27
- Reactions with no subsystem: 23, 18
- Aromatic Compounds Degradation, B Ketoadipate pathway: 20, 20
- Valine, leucine, and isoleucine metabolism: 19, 24
- Tyrosine, Tryptophan, and Phenylalanine Metabolism: 19, 32
- Lysine metabolism: 17, 9
- Methionine Metabolism: 17, 17
- Histidine metabolism: 16, 21
- Cysteine Metabolism: 13, 18
- Threonine and Lysine Metabolism: 13, 19
- Folate Metabolism: 12, 12
- Pentose phosphate pathway: 12, 12
- Citric Acid Cycle: 11, 16
- Alanine and Aspartate Metabolism: 11, 17
- Nitrogen metabolism: 11, 17
- Murein Biosynthesis: 11, 8
- Pyruvate metabolism: 10, 12
- Carbohydrates and related molecules: 10, 6
- Glycine and Serine Metabolism: 10, 16
- Amino acids and related molecules: 7, 2
- Phosphate and sulfur: 7, 1
- Glutamate metabolism: 7, 8
- Anaplerotic Reactions: 7, 8
- 4 hydroxyphenylacetate catabolism: 6, 7
- Tyrosine metabolism: 6, 7
- Nucleotides and nucleic acids: 6, 2
- Aromatic Compound degradation: 6, 6
- Lipids: 6, 5
- Vitamins and Cofactor Biosynthesis: 6, 4
- Putative Transporters: 6, 2
- Aromatic Compounds Degradation, Toluene Pathway: 5, 4
- Methylglyoxal Metabolism: 5, 9
- Valine, leucine and isoleucine degradation: 5, 4
- Butanoate metabolism: 4, 4
- Other Amino Acid Metabolism: 4, 8
- Central Metabolism: 4, 7
- NAD Metabolism: 4, 4
- Glycolysis: 3, 2
- Aromatic Acid Breakdown: 3, 3
- Fatty Acid Degradation: 3, 7
- Propanoate metabolism: 3, 6
- TCA cycle: 3, 3
- Sulfur metabolism: 3, 3
- Pyrimidine catabolism: 3, 2
- Polyprenyl Metabolism: 3, 2
- Fatty acid activation: 3, 6
- Fructose and mannose metabolism: 3, 4
- Membrane bioenergetics: 3, 4
- Glyoxylate Metabolism: 3, 4
- Glyoxylate and dicarboxylate metabolism: 3, 7
- Glycine, serine, alanine, and threonine metabolism: 3, 2
- Energy Metabolism: 3, 7
- Purine synthesis: 2, 1
- Glycerolipid metabolism: 2, 4
- Glycine, serine and threonine metabolism: 2, 2
- Alternate Carbon and Nitrogen source, Amines and Polyamines Metabolism: 2, 2
- Transport, ABC system: 2, 5
- Nucleotides: 2, 1
- cyanophycin metabolism: 2, 1
- Folate biosynthesis: 2, 1
- Riboflavin metabolism: 2, 2
- Glutathione metabolism: 2, 4
- Terpenoid backbone biosynthesis: 2, 3
- Mannan Metabolism: 2, 1
- Biomass and maintenance functions: 2, 3
- Gluconeogenesis: 2, 2
- Respiration: 2, 2
- Ubiquinone and other terpenoid-quinone biosynthesis: 1, 0
- Benzoate degradation: 1, 3
- Urea cycle and metabolism of amino groups: 1, 1
- Aminosugars metabolism: 1, 0
- Transport of unknown mechanism: 1, 0
- Coenzymes and prosthetic groups: 1, 1
- Purine metabolism (De novo): 1, 2
- IMP Biosynthesis: 1, 2
- Stickland Reaction: 1, 1
- Redox Metabolism: 1, 1
- Ubiquinone Biosynthesis: 1, 1
- Urea cycle/amino group metabolism: 1, 1
- Starch and sucrose metabolism: 1, 1
- Cellulose Metabolism: 1, 1
- Pyrimidine metabolism: 1, 1
- Purine metabolism: 1, 0
- Phenylacetyl-CoA pathway: 1, 4
- Fatty Acid Metabolism: 1, 0
- Methane metabolism: 1, 3
- Wood Ljungadhl Pathway: 1, 1
- Galactose metabolism: 1, 0
- Membrane Metabolism: 1, 0
- Calvin cycle/Pentose phosphate pathway: 1, 1
- Nucleotide Metabolism: 1, 1
- Photosynthesis: 1, 1
- Inositol phosphate metabolism: 1, 1
- 1 2 Propanediol Catabolism: 1, 1
- Inositol Metabolism: 1, 1
- Other: 1, 0
- Amino Acid Metabolism: 1, 2
- Phenylalanine metabolism: 1, 0
- PEP-dependent transporter: 1, 0
- Secondary transporters: 1, 0
- Alanine, aspartate and glutamate metabolism: 1, 1
- Oxidoreduction of electron transfer metabolites: 1, 1
- SUCC transport: 1, 1
- Cofactor and Prosthetic Group Metabolism: 1, 5
- ATP-driven transport: 1, 9
- Tryptophan metabolism: 1, 7
- Aminosugar metabolism: 1, 1
- UREA CYCLE: 1, 7

Biomass reaction Biomass reaction: 0.000215957 10-Formyltetrahydrofolate + 0.497466 L-Alanine + 0.000215957 S-Adenosyl-L-methionine + 0.286451 L-Arginine + 0.233442 L-Asparagine + 0.233442 L-Aspartate + 52.4155 ATP + 0.00504062 Calcium + 0.00504062 Chloride + 0.000557809 Coenzyme A + 9.68419e-05 Co2+ + 0.129292 CTP + 0.000686609 Cu2+ + 0.0886878 L-Cysteine + 0.0253397 DATP + 0.0261638 DCTP + 0.0261638 DGTP + 0.0253397 DTTP + 0.000215957 Flavin adenine dinucleotide oxidized + 0.00650293 Fe2+ + 0.00756142 Fe3+ + 0.254849 L-Glutamine + 0.254849 L-Glutamate + 0.59329 Glycine + 0.208303 GTP + 47.0666 H2O + 0.0917461 L-Histidine + 0.281354 L-Isoleucine + 0.189029 Potassium + 0.436303 L-Leucine + 0.332324 L-Lysine + 0.148832 L-Methionine + 0.00840103 Magnesium + 0.000215957 5,10-Methylenetetrahydrofolate + 0.000669178 Mn2+ + 9.68419e-05 Menaquinol 8 + 0.00177318 Nicotinamide adenine dinucleotide + 0.000432883 Nicotinamide adenine dinucleotide phosphate + 0.179414 L-Phenylalanine + 0.214074 L-Proline + 0.000215957 Pyridoxal 5'-phosphate + 0.000215957 Riboflavin + 0.208977 L-Serine + 0.004201 Sulfate + 0.000215957 5,6,7,8-Tetrahydrofolate + 0.000215957 Thiamine diphosphate + 0.245675 L-Threonine + 0.0550478 L-Tryptophan + 0.133541 L-Tyrosine + 0.0968419 Undecaprenyl-diphospho-N-acetylmuramoyl-(N-acetylglucosamine)-L-ala-D-glu-meso-2,6-diaminopimeloyl-D-ala-D-ala + 0.139553 UTP + 0.409798 L-Valine + 0.000330231 Zinc => 52.2462 ADP + 52.2462 H+ + 52.242 Phosphate + 0.749462 Diphosphate